MapMan bin: Protein homeostasis > protein quality control > Hsp90 chaperone system > Hsp90-co-chaperone (P23)
Species: Phyllostachys edulis
Database: MapMan bin assignment (PLAZA 5.0)
Identifier: 19.1.6.2
Parent bin: Protein homeostasis > protein quality control > Hsp90 chaperone system

Genes assigned to this bin (5):
PH02Gene08519 PH02Gene24401 PH02Gene24402 PH02Gene25362 PH02Gene47934
